Organism: Oryza brachyantha
Source: MapMan bin assignment (PLAZA 5.0)

Genes assigned to this bin (1):
- LOC102720486 (uncharacterized LOC102720486)

MapMan bin: Multi-process regulation > phosphatidylinositol and inositol phosphate system > biosynthesis > lyso-phosphatidylinositol acyltransferase (LPIAT)
Identifier: 27.5.1.2
Parent bin: Multi-process regulation > phosphatidylinositol and inositol phosphate system > biosynthesis
